Organism: Oryza sativa Kitaake
Source: MapMan bin assignment (PLAZA 5.0)

Peroxisomal (1):
OsKitaake02g001400

Non-peroxisomal (5):
OsKitaake04g003301, OsKitaake04g003400, OsKitaake04g003000, OsKitaake04g003201, OsKitaake01g090600

MapMan bin: Photosynthesis > photorespiration > hydroxypyruvate reductase activities
Identifier: 1.3.6
Parent bin: Photosynthesis > photorespiration
Child terms with annotated genes: Photosynthesis > photorespiration > hydroxypyruvate reductase activities > peroxisomal hydroxypyruvate reductase (HPR1) (1); Photosynthesis > photorespiration > hydroxypyruvate reductase activities > non-peroxisomal hydroxypyruvate reductase (HPR) (5)
